Peptidoglycan biosynthesis in Aromatoleum aromaticum EbN1

Class: Cell wall biogenesis. Proteins placed by automatic annotation (unreviewed entries).

Member: glutamate racemase (EC 5.1.1.3). Genes: murI (ebA4456, Q5P216)
  L-glutamate = D-glutamate [RHEA:12813]
Member: UDP-N-acetylmuramoyl-L-alanyl-D-glutamate--2,6-diaminopimelate ligase (EC 6.3.2.13). Genes: murE (ebA1450, Q5P6Z1)
  UDP-N-acetyl-alpha-D-muramoyl-L-alanyl-D-glutamate + meso-2,6-diaminopimelate + ATP = UDP-N-acetyl-alpha-D-muramoyl-L-alanyl-gamma-D-glutamyl-meso-2,6-diaminopimelate + ADP + phosphate + H(+) [RHEA:23676]
Member: peptidoglycan glycosyltransferase (EC 2.4.99.28). Genes: mrdB (ebA3041, Q5P4C4), mcrA (ebA2268, Q5P5N6)
  [GlcNAc-(1->4)-Mur2Ac(oyl-L-Ala-gamma-D-Glu-L-Lys-D-Ala-D-Ala)](n)-di-trans,octa-cis-undecaprenyl diphosphate + beta-D-GlcNAc-(1->4)-Mur2Ac(oyl-L-Ala-gamma-D-Glu-L-Lys-D-Ala-D-Ala)-di-trans,octa-cis-undecaprenyl diphosphate = [GlcNAc-(1->4)-Mur2Ac(oyl-L-Ala-gamma-D-Glu-L-Lys-D-Ala-D-Ala)](n+1)-di-trans,octa-cis-undecaprenyl diphosphate + di-trans,octa-cis-undecaprenyl diphosphate + H(+) [RHEA:23708]
Member: UDP-N-acetylmuramoyl-tripeptide--D-alanyl-D-alanine ligase (EC 6.3.2.10). Genes: murF (ebA1449, Q5P6Z2)
  D-alanyl-D-alanine + UDP-N-acetyl-alpha-D-muramoyl-L-alanyl-gamma-D-glutamyl-meso-2,6-diaminopimelate + ATP = UDP-N-acetyl-alpha-D-muramoyl-L-alanyl-gamma-D-glutamyl-meso-2,6-diaminopimeloyl-D-alanyl-D-alanine + ADP + phosphate + H(+) [RHEA:28374]
Other members. Genes: ebA5408 (Q5P0G8), mviN (ebA5091, Q5P103), ebA3044 (Q5P4C2), mrdA (ebA3040, Q5P4C5), ebA2890 (Q5P4L0), ftsI (ebA1451, Q5P6Z0)
